UMP biosynthesis via de novo pathway in Musa acuminata subsp. malaccensis

Class: Pyrimidine metabolism. Proteins placed by automatic annotation (unreviewed entries).

Sub-pathway: (S)-dihydroorotate from bicarbonate
Step 1 of 3: carbamoyl-phosphate synthase (ammonia) (EC 6.3.4.16). Genes: Ma03_g27120 (A0A804IGT1)
  hydrogencarbonate + NH4(+) + 2 ATP = carbamoyl phosphate + 2 ADP + phosphate + 2 H(+) [RHEA:18029]
Step 2 of 3: aspartate carbamoyltransferase (EC 2.1.3.2). Genes: Ma03_g29260 (A0A804IHM6)
  carbamoyl phosphate + L-aspartate = N-carbamoyl-L-aspartate + phosphate + H(+) [RHEA:20013]
Step 3 of 3: dihydroorotase (EC 3.5.2.3). Genes: Ma02_g10980 (A0A804I1G8)
  (S)-dihydroorotate + H2O = N-carbamoyl-L-aspartate + H(+) [RHEA:24296]

Sub-pathway: orotate from (S)-dihydroorotate (quinone route)
Step 1 of 1: dihydroorotate dehydrogenase (quinone) (EC 1.3.5.2). Genes: Ma01_g08620 (A0A804HRS9), Ma03_g00090 (A0A804I6S8)
  (S)-dihydroorotate + a quinone = orotate + a quinol [RHEA:30187]

Sub-pathway: UMP from orotate
Step 2 of 2: orotidine-5'-phosphate decarboxylase (EC 4.1.1.23); orotate phosphoribosyltransferase (EC 2.4.2.10). Genes: Ma08_g30030 (A0A804KCE1)
  orotidine 5'-phosphate + H(+) = UMP + CO2 [RHEA:11596]
  orotidine 5'-phosphate + diphosphate = orotate + 5-phospho-alpha-D-ribose 1-diphosphate [RHEA:10380]
